Purine nucleoside salvage in Kineococcus radiotolerans SRS30216 = ATCC BAA-149

Class: Purine metabolism. Proteins placed by automatic annotation (unreviewed entries).

Member: purine-nucleoside phosphorylase (EC 2.4.2.1). Genes: Krad_3920 (A6WEZ4)
  a purine 2'-deoxy-D-ribonucleoside + phosphate = a purine nucleobase + 2-deoxy-alpha-D-ribose 1-phosphate [RHEA:36431]
